One subsystem of AGORA2 Helicobacter fennelliae NCTC13102, a genome-scale metabolic model of Helicobacter fennelliae NCTC13102, version 2.01: 85 reactions and 96 genes.
Reactions are grouped by the subsystem they have in other AGORA2 strains.

1. Demand for ATP, Cytosolic
   ATP + H2O => ADP + H+ + phosphate  (cytoplasm)

2. DNA replication
   => DNA replication  (cytoplasm)
   Genes: DRZ97_RS08225 and DRZ97_RS06515 and unknown genes and DRZ97_RS07400 and (DRZ97_RS09250 or DRZ97_RS08825) and unknown genes and DRZ97_RS00205 and unknown genes and DRZ97_RS00200 and DRZ97_RS07840 and DRZ97_RS08695 and unknown genes and DRZ97_RS00210 and DRZ97_RS02865 and unknown gene and (DRZ97_RS07930 or DRZ97_RS10580)

3. Protein biosynthesis
   => Protein biosynthesis  (cytoplasm)
   Genes: DRZ97_RS07685 and DRZ97_RS01950 and DRZ97_RS06820 and DRZ97_RS07405 and DRZ97_RS08750 and DRZ97_RS01995 and DRZ97_RS07395 and DRZ97_RS06880 and DRZ97_RS02285 and DRZ97_RS08755 and DRZ97_RS06890 and DRZ97_RS07365 and DRZ97_RS04635 and DRZ97_RS06905 and DRZ97_RS06855 and unknown gene and DRZ97_RS06860 and DRZ97_RS07360 and DRZ97_RS01965 and DRZ97_RS04130 and DRZ97_RS02825 and DRZ97_RS06945 and DRZ97_RS03915 and DRZ97_RS06885 and DRZ97_RS04940 and DRZ97_RS01095 and DRZ97_RS06875 and DRZ97_RS04445 and DRZ97_RS01945 and DRZ97_RS04125 and unknown gene and DRZ97_RS03090 and DRZ97_RS07540 and DRZ97_RS03395 and DRZ97_RS05640 and DRZ97_RS01970 and DRZ97_RS06830 and DRZ97_RS06845 and DRZ97_RS10015 and DRZ97_RS06840 and DRZ97_RS01960 and DRZ97_RS09630 and DRZ97_RS02830 and DRZ97_RS05795 and DRZ97_RS03375 and DRZ97_RS06815 and DRZ97_RS07850 and DRZ97_RS04220 and unknown genes and DRZ97_RS06910 and DRZ97_RS06375 and DRZ97_RS00235 and DRZ97_RS06785 and DRZ97_RS06850 and DRZ97_RS06865 and DRZ97_RS06825 and DRZ97_RS08570 and DRZ97_RS06835 and DRZ97_RS06870 and DRZ97_RS06780 and DRZ97_RS06900 and DRZ97_RS04925 and DRZ97_RS06795 and DRZ97_RS06355 and DRZ97_RS06895 and (DRZ97_RS10180 or DRZ97_RS08740) and DRZ97_RS09800 and DRZ97_RS08155 and DRZ97_RS09980 and DRZ97_RS01650 and DRZ97_RS06770 and DRZ97_RS06790 and DRZ97_RS09050 and DRZ97_RS09060 and DRZ97_RS04880 and DRZ97_RS05885

4. RNA transcription
   => RNA transcription  (cytoplasm)
   Genes: DRZ97_RS01440 and unknown gene and DRZ97_RS02100 and DRZ97_RS01645 and DRZ97_RS05655 and DRZ97_RS01955 and unknown gene and DRZ97_RS05085 and DRZ97_RS09935 and unknown genes and DRZ97_RS03390 and DRZ97_RS06775

Boundary reactions, cytoplasm, leaves the system: 4-Hydroxy-benzyl alcohol; 5-deoxyribose.

Boundary reactions, cytoplasm, both ways: 4,5-dihydroxy-2,3-pentanedione; Produced biomass; Peptidoglycan polymer (n-1 subunits).

Boundary reactions, extracellular, both ways: meso-2,6-Diaminoheptanedioate; Acetate; Adenosylcobalamin; 2-Oxoglutarate; L-alanyl-L-aspartate; L-alanyl-L-glutamine; L-alanyl-L-glutamate; L-alanylglycine; L-alanyl-L-histidine; L-alanyl-L-leucine; L-alanyl-L-threonine; L-arginine; calcium(2+); Cob(I)alamin; Cob(II)alamin; Cadmium; L-cysteinylglycine; Chloride; Carbon dioxide; Co2+; Cu2+; Fe2+; Fe3+; Folate; Fumarate; glycolaldehyde; L-glutamate; Glycyl-L-asparagine; Glycyl-L-aspartate; Gly-Cys; Glycyl-L-glutamine; Glycyl-L-glutamate; Glycylleucine; Glycyl-L-methionine; Glycylphenylalanine; Glycylproline; Glycyl-L-tyrosine; proton; Water; Hg2+; L-isoleucine; potassium; L-lactate; L-leucine; L-lysine; L-malate; D-Methionine; L-methionine; L-methionyl-L-alanine; L-methionine-R-sulfoxide; L-Methionine Sulfoxide; magnesium; Mn2+; Menaquinone 7; Sodium; Ammonium; Nitrate; O2; Ornithine; Lead; L-phenylalanine; Protoheme; hydrogenphosphate; Diphosphate; L-proline; Riboflavin; L-serine; sulfate; Spermidine; Succinate; Taurine; Thiamin monophosphate; Thymidine; L-tyrosine; L-valine; Zinc.

Subsystem: Exchange/demand reaction